Pathway: Glycerolipid metabolism - Hwangdonia lutea
KEGG pathway hws00561
Organism: Hwangdonia lutea (Prokaryotes > Bacteria > Bacteroidota > Hwangdonia)
Genes are placed on KEGG's reference pathway by orthology. The organism may not use every step.
Only part of this genome's gene assignments is listed here.
Class: Metabolism > Lipid metabolism

Reactions
- Glycerol => sn-Glycerol 3-phosphate. ATP + Glycerol <=> ADP + sn-Glycerol 3-phosphate (R00847, EC 2.7.1.30). Catalysed by glycerol kinase: glpK (RNZ46_06680).
- Digalactosyl-diacylglycerol => 1,2-Diacyl-3-beta-D-galactosyl-sn-glycerol. Digalactosyl-diacylglycerol + H2O <=> 1,2-Diacyl-3-beta-D-galactosyl-sn-glycerol + D-Galactose (R04470, EC 3.2.1.22). Catalysed by alpha-galactosidase: RNZ46_12490, RNZ46_12515.
